UDP-alpha-D-glucuronate biosynthesis in Callaeas wilsoni

Class: Nucleotide-sugar biosynthesis. Proteins placed by automatic annotation (unreviewed entries).

Sub-pathway: UDP-alpha-D-glucuronate from UDP-alpha-D-glucose
Step 1 of 1: UDP-glucose 6-dehydrogenase (EC 1.1.1.22). Genes: Ugdh (CALWIL_R01203, A0A7L4LJQ1)
  UDP-alpha-D-glucose + 2 NAD(+) + H2O = UDP-alpha-D-glucuronate + 2 NADH + 3 H(+) [RHEA:23596]
